Organism: Amborella trichopoda
Source: AmborellaCyc enzyme list, placed on PMN pathways by enzyme name (computationally predicted pathway/genome database)

Reactions in order:
1. H+ + trans-cinnamate + dioxygen + NADPH => H2O + NADP+ + 2-coumarate (EC 1.14.13.14)
   no enzyme is linked to this step in the database
2. UDP-α-D-glucose + 2-coumarate => H+ + trans-β-D-glucosyl-2-hydroxycinnamate + UDP (EC 2.4.1.114)
   enzyme: o-coumarate glucosyltransferase, encoded by V1.0_SCAFFOLD00009.192, V1.0_SCAFFOLD00016.209, V1.0_SCAFFOLD00169.2, V1.0_SCAFFOLD00169.4
3. trans-β-D-glucosyl-2-hydroxycinnamate => cis-β-D-glucosyl-2-hydroxycinnamate (EC 5.2.1)
   no enzyme is linked to this step in the database
4. cis-β-D-glucosyl-2-hydroxycinnamate + H2O => coumarinate + D-glucopyranose (EC 3.2.1.21)
   no enzyme is linked to this step in the database
5. H+ + coumarinate => coumarin + H2O (spontaneous)

Genes (4): V1.0_SCAFFOLD00009.192, V1.0_SCAFFOLD00016.209, V1.0_SCAFFOLD00169.2, V1.0_SCAFFOLD00169.4

Pathway name: coumarin biosynthesis (via 2-coumarate)

Identifier: PWY-5176
Pathway class: Coumarins Biosynthesis
Linked pathways: trans-cinnamate -> phenylpropanoid biosynthesis, initial reactions
Evidence in the reference record: experimental
References: PMID 15579073, 16472213, 15579072, 4153528, 13917373, 16661155, 14458750, 13753452, 5921806, 16656000, 5836500, 16662108, 13673026

Summary (from the reference record of this pathway):
ARACYC The presence of this pathway in Arabidopsis has been inferred based on the observation of o- and p-coumarate in Arabidopsis metabolite profilies (Sumner, personal communication). METACYC General background: A widespread group of phenolics in plants termed coumarins constitute lactones of phenylpropanoids with a 2H-benzopyran-2-one nucleus. At least 1000 natural occurring coumarins, among them about 300 simple coumarins have been found in many families of higher plants with an especially high number of structural variations encountered in the Apiaceae. The biosynthesis of the simplest member described in this pathway, i.e. coumarin represents both the specific compound and serves as an eponym of the entire compound class. Coumarin belongs to the most common coumarins in plants. The numerous pharmacological and physiological effects of coumarin and its more complex derivatives such as the furanocoumarins and prenylated coumarins have drawn significant interest of researchers across different scientific areas. Coumarins are known to exhibit anti-inflammatory as well as antioxidant activities and often serve as model compounds for synthetic drugs [PMID 15579073] [PMID 16472213]. Moreover, extensive research into their pharmacological and therapeutic properties for many years has resulted in the acknowledgment of their therapeutic role in the treatment of cancer [PMID 15579072]. About the pathway: In contrast to most of the coumarins, which are biosynthesized through 4-coumaric acid and umbelliferone, the formation of coumarin occurs via 2-coumaric acid [PMID 4153528]. In general phenylalanine and trans-cinnamic acid are considered the precursor for the coumarin biosynthesis but Stoker [PMID 13917373] also reported the formation of coumarin from cis-cinnamic acid. Although free coumarin is found in small amounts in plants their β-glucoside(s) is the predominant accumulating compound. The corresponding glucosyltransferase has been partially purified from and characterized in Melilotus alba [PMID 16661155]. Interestingly, the formed trans-2-coumarate β-D-glucoside was not accepted as substrate for the subsequent β-glucosidase reaction. The enzyme only catalyzed the cis-isomer, i.e. coumarinic acid β-D-glucoside (also referred to as bound coumarin - [PMID 14458750]) forming coumarinate [PMID 13753452]. The way the isomerization occurs is not entirely resolved. While there is strong evidence that the trans-cis isomerization occurs spontaneously by means of UV-light [PMID 5921806] [PMID 16656000] the existence of a light-induced isomerase enzyme system has not been ruled out. Stoker [PMID 5836500] presented evidence for the involvement of an isomerase system in this process and found that plants kept in daylight or in the dark did not significantly differ with regard to the amount of coumarin. The last step of the pathway is the spontaneous lactonization of coumarinate forming coumarin. The typical 'hay' smell of coumarin is only found when plants are wounded. It has been established that the glucosylated coumarins accumulate in the vacuole while the β-glucosidase is located to the extraplasmatic space [PMID 16662108]. Hence, the physical contact of the enzyme and its substrate (coumarin glucosides) only occurs after the breakup of the cell and its organelles. Coumarin itself is not a dead end product but is rather readily further metabolized [PMID 13673026].
